# Vesicle trafficking > post-Golgi trafficking > coat protein recruiting > ARF-GTPase activation > class II ARF-GAP protein

Organism: Quercus lobata
Source: MapMan bin assignment (PLAZA 5.0)

Genes assigned to this bin (6):
- AGD5 (ARF-GAP domain 5)
- LOC115979934 (probable ADP-ribosylation factor GTPase-activating protein AGD6)
- QL05p081763
- QL05p081808
- QL07p047529
- QL07p047727

Identifier: 22.3.2.3.2
Parent bin: Vesicle trafficking > post-Golgi trafficking > coat protein recruiting > ARF-GTPase activation
